Inositol phosphate metabolism - Sporanaerobacter sp. UW_FK_SPOR1_1
KEGG pathway spok00562
Organism: Sporanaerobacter sp. UW_FK_SPOR1_1 (Prokaryotes > Bacteria > other Bacillota > Sporanaerobacter)
Derived from the reference map by orthology, which does not show that the pathway is active here.
Only part of this genome's gene assignments is listed here.
Class: Metabolism > Carbohydrate metabolism

[Reactions]
Glycerone phosphate => D-Glyceraldehyde 3-phosphate. D-Glyceraldehyde 3-phosphate <=> Glycerone phosphate (R01015, EC 5.3.1.1). Catalysed by triosephosphate isomerase (TIM): tpiA (ACFWUA_08125).
